Organism: Homo sapiens
Evidence: text mining, prediction, high-throughput screens or automatic expansion of pathway diagrams; not curated as such by hand

Text-mined or predicted regulation:
Transcription factors without a cited paper, each regulates transcription of [this gene product]: JUND [ENCODE]

Target: hsa-miR-1293
Identifier: MIMAT0005883